EMBL GEMs Streptomyces phaeochromogenes NRRL B 1248: Transport, Inner Membrane (part 1 of 2)
Organism: Streptomyces phaeochromogenes NRRL B 1248
173 reactions and 115 genes.
The model file names no subsystems; reactions are grouped by the subsystem or pathway that their identifiers have in BiGG, VMH, KEGG or MetaCyc, so a group may be only a fragment of its pathway.

- 1,2-Diacyl-sn-glycerol (dihexadecanoyl, n-C16:0) [periplasm] => 1,2-Diacyl-sn-glycerol (dihexadecanoyl, n-C16:0) [cytosol]. 1,2 diacylglycerol transport via flipping (periplasm to cytoplasm, n-C16:0), no gene assigned.
- 1,2-Diacyl-sn-glycerol (dioctadecanoyl, n-C18:0) [periplasm] => 1,2-Diacyl-sn-glycerol (dioctadecanoyl, n-C18:0) [cytosol]. 1,2 diacylglycerol transport via flipping (periplasm to cytoplasm, n-C18:0), no gene assigned.
- 2-tetradec-7-enoyl-sn-glycerol 3-phosphate [periplasm] => 2-tetradec-7-enoyl-sn-glycerol 3-phosphate [cytosol]. 2-Acyl-sn-glycero-3-phosphatidate (n-C14:1) transporter via facilitated diffusion (periplasm), no gene assigned.
- 2-hexadec-9-enoyl-sn-glycerol 3-phosphate [periplasm] => 2-hexadec-9-enoyl-sn-glycerol 3-phosphate [cytosol]. 2-Acyl-sn-glycero-3-phosphatidate (n-C16:1) transporter via facilitated diffusion (periplasm), no gene assigned.
- 2-Acyl-sn-glycero-3-phosphoethanolamine (n-C12:0) [periplasm] => 2-Acyl-sn-glycero-3-phosphoethanolamine (n-C12:0) [cytosol]. 2-Acyl-sn-glycero-3-phosphoethanolamine (n-C12:0) transporter via facilitated diffusion (periplasm), no gene assigned.
- 2-Acyl-sn-glycero-3-phosphoethanolamine (n-C14:0) [periplasm] => 2-Acyl-sn-glycero-3-phosphoethanolamine (n-C14:0) [cytosol]. 2-Acyl-sn-glycero-3-phosphoethanolamine (n-C14:0) transporter via facilitated diffusion (periplasm), no gene assigned.
- 2-Acyl-sn-glycero-3-phosphoethanolamine (n-C14:1) [periplasm] => 2-Acyl-sn-glycero-3-phosphoethanolamine (n-C14:1) [cytosol]. 2-Acyl-sn-glycero-3-phosphoethanolamine (n-C14:1) transporter via facilitated diffusion (periplasm), no gene assigned.
- 2-Acyl-sn-glycero-3-phosphoethanolamine (n-C16:0) [periplasm] => 2-Acyl-sn-glycero-3-phosphoethanolamine (n-C16:0) [cytosol]. 2-Acyl-sn-glycero-3-phosphoethanolamine (n-C16:0) transporter via facilitated diffusion (periplasm), no gene assigned.
- 2-Acyl-sn-glycero-3-phosphoethanolamine (n-C16:1) [periplasm] => 2-Acyl-sn-glycero-3-phosphoethanolamine (n-C16:1) [cytosol]. 2-Acyl-sn-glycero-3-phosphoethanolamine (n-C16:1) transporter via facilitated diffusion (periplasm), no gene assigned.
- 2-Acyl-sn-glycero-3-phosphoethanolamine (n-C18:0) [periplasm] => 2-Acyl-sn-glycero-3-phosphoethanolamine (n-C18:0) [cytosol]. 2-Acyl-sn-glycero-3-phosphoethanolamine (n-C18:0) transporter via facilitated diffusion (periplasm), no gene assigned.
- 2-Acyl-sn-glycero-3-phosphoethanolamine (n-C18:1) [periplasm] => 2-Acyl-sn-glycero-3-phosphoethanolamine (n-C18:1) [cytosol]. 2-Acyl-sn-glycero-3-phosphoethanolamine (n-C18:1) transporter via facilitated diffusion (periplasm), no gene assigned.
- 2-Acyl-sn-glycero-3-phosphoglycerol (n-C12:0) [periplasm] => 2-Acyl-sn-glycero-3-phosphoglycerol (n-C12:0) [cytosol]. 2-Acyl-sn-glycero-3-phosphoglycerol (n-C12:0) transporter via facilitated diffusion (periplasm), no gene assigned.
- 2-Acyl-sn-glycero-3-phosphoglycerol (n-C14:0) [periplasm] => 2-Acyl-sn-glycero-3-phosphoglycerol (n-C14:0) [cytosol]. 2-Acyl-sn-glycero-3-phosphoglycerol (n-C14:0) transporter via facilitated diffusion (periplasm), no gene assigned.
- 2-Acyl-sn-glycero-3-phosphoglycerol (n-C14:1) [periplasm] => 2-Acyl-sn-glycero-3-phosphoglycerol (n-C14:1) [cytosol]. 2-Acyl-sn-glycero-3-phosphoglycerol (n-C14:1) transporter via facilitated diffusion (periplasm), no gene assigned.
- 2-Acyl-sn-glycero-3-phosphoglycerol (n-C16:0) [periplasm] => 2-Acyl-sn-glycero-3-phosphoglycerol (n-C16:0) [cytosol]. 2-Acyl-sn-glycero-3-phosphoglycerol (n-C16:0) transporter via facilitated diffusion (periplasm), no gene assigned.
- 2-Acyl-sn-glycero-3-phosphoglycerol (n-C16:1) [periplasm] => 2-Acyl-sn-glycero-3-phosphoglycerol (n-C16:1) [cytosol]. 2-Acyl-sn-glycero-3-phosphoglycerol (n-C16:1) transporter via facilitated diffusion (periplasm), no gene assigned.
- 2-Acyl-sn-glycero-3-phosphoglycerol (n-C18:0) [periplasm] => 2-Acyl-sn-glycero-3-phosphoglycerol (n-C18:0) [cytosol]. 2-Acyl-sn-glycero-3-phosphoglycerol (n-C18:0) transporter via facilitated diffusion (periplasm), no gene assigned.
- 2-Acyl-sn-glycero-3-phosphoglycerol (n-C18:1) [periplasm] => 2-Acyl-sn-glycero-3-phosphoglycerol (n-C18:1) [cytosol]. 2-Acyl-sn-glycero-3-phosphoglycerol (n-C18:1) transporter via facilitated diffusion (periplasm), no gene assigned.
- H+ [periplasm] + 2-Dehydro-D-gluconate [periplasm] => H+ [cytosol] + 2-Dehydro-D-gluconate [cytosol]. 2DHGLCNkt tpp, no gene assigned.
- H+ [periplasm] + 3,4-Dihydroxybenzoate [periplasm] <=> H+ [cytosol] + 3,4-Dihydroxybenzoate [cytosol]. 3,4DHBZ1t LPAREN pp RPAREN, encoded by WP_055616911.1.
- H+ [periplasm] + 3-Methylbutanoic acid [periplasm] => H+ [cytosol] + 3-Methylbutanoic acid [cytosol]. H+/Isovalerate symport (periplasm), encoded by OG437_RS08685 [WP_055617079_1].
- Sodium [periplasm] + 3-Methylbutanoic acid [periplasm] => Sodium [cytosol] + 3-Methylbutanoic acid [cytosol]. Na+/Isovalerate symport (periplasm), encoded by OG437_RS08685 [WP_055617079_1].
- H+ [periplasm] + 4-Hydroxybenzaldehyde [periplasm] => H+ [cytosol] + 4-Hydroxybenzaldehyde [cytosol]. 4-hydroxybenzoaldehyde transport in via proton symport  (periplasm), no gene assigned.
- H+ [periplasm] + 4-Hydroxyphenylacetate [periplasm] => H+ [cytosol] + 4-Hydroxyphenylacetate [cytosol]. 4 hydroxyphenylacetate transport in via proton symport periplasm, encoded by WP_055610805.1 or WP_055612477.1 or WP_055615617.1.
- Acetate [periplasm] + H+ [periplasm] <=> Acetate [cytosol] + H+ [cytosol]. Acetate reversible transport via proton symport (periplasm), encoded by WP_055615277.1 or OG437_RS08685 [WP_055617079_1].
- Acetate [periplasm] + Sodium [periplasm] <=> Acetate [cytosol] + Sodium [cytosol]. Na+/Acetate symport (periplasm), encoded by OG437_RS08685 [WP_055617079_1].
- Adenine [periplasm] + H+ [periplasm] <=> Adenine [cytosol] + H+ [cytosol]. Adenine transport via proton symport (reversible) (periplasm), encoded by OG437_RS27665 [WP_055616673_1].
- Adenosine [periplasm] + H+ [periplasm] <=> Adenosine [cytosol] + H+ [cytosol]. Adenosine transport in via proton symport (periplasm), no gene assigned.
- ATP [cytosol] + H2O [cytosol] + D-Alanyl-D-alanine [periplasm] => ADP [cytosol] + D-Alanyl-D-alanine [cytosol] + H+ [cytosol] + Phosphate [cytosol]. D-alanyl-D-alanine (DalaDala) transport via ABC system (periplasm), encoded by (WP_055610427.1 and OG437_RS31600 [WP_055611108_1] and OG437_RS31595 [WP_055611117_1] and WP_055616325.1 and WP_063997335.1) or (OG437_RS31600 [WP_055611108_1] and OG437_RS31595 [WP_055611117_1] and OG437_RS33430 [WP_055614840_1] and WP_055616325.1 and WP_063997335.1) or (OG437_RS31600 [WP_055611108_1] and OG437_RS31595 [WP_055611117_1] and OG437_RS33430 [WP_055614840_1] and WP_063997335.1 and WP_079052728.1) or (WP_055611520.1 and WP_055615026.1 and WP_055618476.1 and WP_079052728.1 and WP_079053087.1).
- L-Alanine [periplasm] + H+ [periplasm] => L-Alanine [cytosol] + H+ [cytosol]. L-alanine transport in via proton symport (periplasm), encoded by WP_055617042.1.
- Allantoin [periplasm] + H+ [periplasm] <=> Allantoin [cytosol] + H+ [cytosol]. Allantoin transport in via proton symport (periplasm), encoded by WP_055617505.1.
- L-Asparagine [periplasm] + H+ [periplasm] <=> L-Asparagine [cytosol] + H+ [cytosol]. L-asparagine reversible transport via proton symport (periplasm), encoded by WP_055614394.1.
- Arsenite [cytosol] + ATP [cytosol] + H2O [cytosol] => ADP [cytosol] + H+ [cytosol] + Phosphate [cytosol] + Arsenite [periplasm]. Arsenite efflux via ATP hydrolysis (periplasm) (EC 3.6.3.16), encoded by WP_055612873.1.
- H+ [periplasm] + Arsenate [periplasm] <=> Arsenate [cytosol] + H+ [cytosol]. Arsenate reversible transport via symport (periplasm), encoded by OG437_RS26645 [WP_055614695_1].
- L-Aspartate [periplasm] + 2 H+ [periplasm] => L-Aspartate [cytosol] + 2 H+ [cytosol]. Aspartate transport via proton symport (2 H) (periplasm), encoded by WP_055615277.1 or WP_079053394.1.
- Beta-Alanine [periplasm] + H+ [periplasm] => Beta-Alanine [cytosol] + H+ [cytosol]. Beta-alanine transport in via proton symport (periplasm), encoded by WP_055617042.1.
- ATP [cytosol] + H2O [cytosol] + Butanesulfonate [periplasm] => ADP [cytosol] + Butanesulfonate [cytosol] + H+ [cytosol] + Phosphate [cytosol]. Butanesulfonate transport via ABC system (periplasm), encoded by (WP_055615269.1 and WP_055615270.1 and WP_055615271.1) or (WP_055615269.1 and WP_055615270.1 and WP_055618433.1).
- Butyrate (n-C4:0) [periplasm] + H+ [periplasm] <=> Butyrate (n-C4:0) [cytosol] + H+ [cytosol]. Butyrate transport via proton symport, reversible (periplasm), encoded by OG437_RS08685 [WP_055617079_1].
- Butyrate (n-C4:0) [periplasm] + Sodium [periplasm] => Butyrate (n-C4:0) [cytosol] + Sodium [cytosol]. Butyrate transport via sodium symport (periplasm), encoded by OG437_RS08685 [WP_055617079_1].
- H+ [periplasm] + Benzyl alcohol [periplasm] => H+ [cytosol] + Benzyl alcohol [cytosol]. Benzyl alcohol transport in via proton symport (periplasm), no gene assigned.
- H+ [periplasm] + Benzoate [periplasm] => H+ [cytosol] + Benzoate [cytosol]. Benzoate transport in via proton symport (periplasm), encoded by WP_055612603.1 or WP_055615277.1.
- ATP [cytosol] + H2O [cytosol] + Calcium [periplasm] => ADP [cytosol] + Calcium [cytosol] + H+ [cytosol] + Phosphate [cytosol]. Calcium transport via ABC system (periplasm) (EC 3.6.3.8), encoded by WP_055616671.1.
- ATP [cytosol] + H2O [cytosol] + Cys-Gly [periplasm] => ADP [cytosol] + Cys-Gly [cytosol] + H+ [cytosol] + Phosphate [cytosol]. L-Cysteinylglycine (Cys-Gly) transport via ABC system (periplasm), encoded by (WP_055610427.1 and OG437_RS31600 [WP_055611108_1] and OG437_RS31595 [WP_055611117_1] and WP_055616325.1 and WP_063997335.1) or (OG437_RS31600 [WP_055611108_1] and OG437_RS31595 [WP_055611117_1] and OG437_RS33430 [WP_055614840_1] and WP_055616325.1 and WP_063997335.1) or (OG437_RS31600 [WP_055611108_1] and OG437_RS31595 [WP_055611117_1] and OG437_RS33430 [WP_055614840_1] and WP_063997335.1 and WP_079052728.1).
- ATP [cytosol] + H2O [cytosol] + Choline [periplasm] => ADP [cytosol] + Choline [cytosol] + H+ [cytosol] + Phosphate [cytosol]. Choline transport via ABC system (periplasm), encoded by WP_055616562.1 and WP_055617021.1 and WP_079053489.1.
- Citrate [periplasm] + H+ [periplasm] => Citrate [cytosol] + H+ [cytosol]. CITt kt, encoded by WP_055611185.1.
- CO2 [periplasm] <=> CO2 [cytosol]. CO2 transporter via diffusion (periplasm), spontaneous (no gene).
- ATP [cytosol] + H2O [cytosol] + L-Carnitine [periplasm] => ADP [cytosol] + L-Carnitine [cytosol] + H+ [cytosol] + Phosphate [cytosol]. L-carnitine transport via ABC system (periplasm), encoded by WP_055616562.1 and WP_055617021.1 and WP_079053489.1.
- L-Carnitine [periplasm] + H+ [periplasm] <=> L-Carnitine [cytosol] + H+ [cytosol]. L-carnitine outward transport (H+ antiport), encoded by WP_055615996.1.
- D-Carnitine [periplasm] + H+ [periplasm] <=> D-Carnitine [cytosol] + H+ [cytosol]. D-carnitine outward transport (H+ antiport), encoded by WP_055615996.1.
- ATP [cytosol] + H2O [cytosol] + Crotonobetaine [periplasm] => ADP [cytosol] + Crotonobetaine [cytosol] + H+ [cytosol] + Phosphate [cytosol]. Crotonobetaine transport via ABC system (periplasm), no gene assigned.
- Crotonobetaine [periplasm] + H+ [periplasm] <=> Crotonobetaine [cytosol] + H+ [cytosol]. Cronobetaine outward transport (H+ antiport), encoded by WP_055615996.1.
- Cyanate [periplasm] + H+ [periplasm] => Cyanate [cytosol] + H+ [cytosol]. Cyanate transport via proton symport (periplasm), encoded by WP_055615409.1.
- Cytidine [periplasm] + H+ [periplasm] <=> Cytidine [cytosol] + H+ [cytosol]. Cytidine transport in via proton symport (periplasm), no gene assigned.
- D-Alanine [periplasm] + H+ [periplasm] => D-Alanine [cytosol] + H+ [cytosol]. D-alanine transport in via proton symport (periplasm), encoded by WP_055617042.1.
- Deoxycytidine [periplasm] + H+ [periplasm] => Deoxycytidine [cytosol] + H+ [cytosol]. Deoxycytidine transport in via proton symport (periplasm), no gene assigned.
- H+ [periplasm] + D-Lactate [periplasm] <=> H+ [cytosol] + D-Lactate [cytosol]. D-lactate transport via proton symport (periplasm), encoded by OG437_RS20210 [WP_055611332_1].
- H+ [periplasm] + D-Serine [periplasm] => H+ [cytosol] + D-Serine [cytosol]. D-serine transport in via proton symport (periplasm), encoded by WP_055617042.1.
- ATP [cytosol] + H2O [cytosol] + Ethanesulfonate [periplasm] => ADP [cytosol] + Ethanesulfonate [cytosol] + H+ [cytosol] + Phosphate [cytosol]. Ethanesulfonate transport via ABC system (periplasm), encoded by (WP_055610153.1 and WP_055611369.1 and WP_055616410.1) or (WP_055615269.1 and WP_055615270.1 and WP_055615271.1) or (WP_055615269.1 and WP_055615270.1 and WP_055618433.1).
- Ethanol [periplasm] <=> Ethanol [cytosol]. Ethanol reversible transport via diffusion (periplasm), spontaneous (no gene).
- ATP [cytosol] + Coenzyme A [cytosol] + H+ [periplasm] + Isobutyrate [periplasm] => AMP [cytosol] + H+ [cytosol] + Diphosphate [cytosol] + Isobutyryl-CoA [cytosol]. Fatty-acid--CoA ligase (isobutanoate transport via vectoral Co-A coupling), encoded by WP_055614059.1.
- ATP [cytosol] + Coenzyme A [cytosol] + Butyrate (n-C4:0) [periplasm] + H+ [periplasm] => AMP [cytosol] + Butanoyl-CoA [cytosol] + H+ [cytosol] + Diphosphate [cytosol]. Fatty-acid--CoA ligase (butanoate transport via vectoral Co-A coupling), encoded by WP_055614059.1.
- ATP [cytosol] + Coenzyme A [cytosol] + H+ [periplasm] + 3-Methylbutanoic acid [periplasm] => AMP [cytosol] + H+ [cytosol] + Diphosphate [cytosol] + Isovaleryl-CoA [cytosol]. Fatty-acid--CoA ligase (isovalerate transport via vectoral Co-A coupling), encoded by WP_055614059.1.
- GTP [cytosol] + H2O [cytosol] + Fe2+ [periplasm] => Fe2+ [cytosol] + GDP [cytosol] + H+ [cytosol] + Phosphate [cytosol]. Iron (II) transport via ABC system (GTP) (periplasm), encoded by obgE [WP_055610586_1].
- GTP [cytosol] + H2O [cytosol] + Fe3+ [periplasm] => Fe3+ [cytosol] + GDP [cytosol] + H+ [cytosol] + Phosphate [cytosol]. Iron (III) transport via ABC system (GTP) (periplasm), encoded by obgE [WP_055610586_1].
- ATP [cytosol] + Enterochelin [cytosol] + H2O [cytosol] => ADP [cytosol] + H+ [cytosol] + Phosphate [cytosol] + Enterochelin [periplasm]. Enterochelin transport2 via ABC system periplasm, encoded by WP_055612345.1.
- Enterochelin [cytosol] + H+ [periplasm] => H+ [cytosol] + Enterochelin [periplasm]. Enterochelin transport (secretion), encoded by WP_055612277.1.
- Fumarate [periplasm] + 2 H+ [periplasm] => Fumarate [cytosol] + 2 H+ [cytosol]. Fumarate transport via proton symport (2 H) (periplasm), encoded by WP_055615277.1 or WP_079053394.1.
- Succinate [cytosol] + Fumarate [periplasm] <=> Fumarate [cytosol] + Succinate [periplasm]. Succinate:fumarate antiporter (periplasm), no gene assigned.
- 2 H+ [periplasm] + Succinate [periplasm] => 2 H+ [cytosol] + Succinate [cytosol]. Succinate transport via proton symport (2 H) (periplasm), encoded by WP_055615277.1 or WP_079053394.1.
- ATP [cytosol] + H2O [cytosol] + Sn-Glycero-3-phosphoethanolamine [periplasm] => ADP [cytosol] + Sn-Glycero-3-phosphoethanolamine [cytosol] + H+ [cytosol] + Phosphate [cytosol]. Sn-glycerol-3-phosphoethanolamine transport via ABC system (periplasm), encoded by (WP_055611017.1 and WP_055611872.1 and WP_055615545.1 and WP_055616788.1) or (WP_055611017.1 and WP_055615545.1 and WP_055616788.1 and OG437_RS13105 [WP_079053510_1]) or (WP_055611017.1 and WP_055615545.1 and WP_055616788.1 and OG437_RS40760 [WP_079053580_1]) or (WP_055611424.1 and WP_055611872.1 and WP_055615545.1 and WP_055617318.1) or (WP_055611872.1 and WP_055611878.1 and WP_055615545.1 and WP_055617577.1) or (WP_055611872.1 and WP_055615545.1 and WP_055616788.1 and WP_055617577.1) or (WP_055615545.1 and WP_055616788.1 and WP_055617577.1 and OG437_RS40760 [WP_079053580_1]).
- ATP [cytosol] + H2O [cytosol] + Glycerophosphoglycerol [periplasm] => ADP [cytosol] + Glycerophosphoglycerol [cytosol] + H+ [cytosol] + Phosphate [cytosol]. Sn-glycerol-3-phosphoglycerol transport via ABC system (periplasm), encoded by (WP_055611017.1 and WP_055611872.1 and WP_055615545.1 and WP_055616788.1) or (WP_055611017.1 and WP_055615545.1 and WP_055616788.1 and OG437_RS13105 [WP_079053510_1]) or (WP_055611017.1 and WP_055615545.1 and WP_055616788.1 and OG437_RS40760 [WP_079053580_1]) or (WP_055611424.1 and WP_055611872.1 and WP_055615545.1 and WP_055617318.1) or (WP_055611872.1 and WP_055611878.1 and WP_055615545.1 and WP_055617577.1) or (WP_055611872.1 and WP_055615545.1 and WP_055616788.1 and WP_055617577.1) or (WP_055615545.1 and WP_055616788.1 and WP_055617577.1 and OG437_RS40760 [WP_079053580_1]).
- ATP [cytosol] + H2O [cytosol] + D-Galactose [periplasm] => ADP [cytosol] + D-Galactose [cytosol] + H+ [cytosol] + Phosphate [cytosol]. D-galactose transport via ABC system (periplasm) (EC 3.6.3.17), encoded by (OG437_RS43445 [WP_055612589_1] and WP_055612590.1 and WP_055612591.1 and yjfF [WP_055612592_1]) or (OG437_RS43445 [WP_055612589_1] and WP_055612591.1 and yjfF [WP_055612592_1] and WP_055615982.1).
- D-Galactose [periplasm] + H+ [periplasm] => D-Galactose [cytosol] + H+ [cytosol]. D-galactose transport in via proton symport (periplasm), encoded by WP_079053252.1.
- D-Galacturonate [periplasm] + H+ [periplasm] <=> D-Galacturonate [cytosol] + H+ [cytosol]. D-galacturonate transport via proton symport, reversible (periplasm), encoded by WP_055610604.1 or WP_055613711.1.
- D-Gluconate [periplasm] + H+ [periplasm] <=> D-Gluconate [cytosol] + H+ [cytosol]. D-gluconate transport via proton symport, reversible (periplasm), encoded by OG437_RS11630 [WP_055616232_1] or WP_055616646.1.
- D-Glucose [periplasm] + H+ [periplasm] => D-Glucose [cytosol] + H+ [cytosol]. D-glucose transport in via proton symport (periplasm), encoded by WP_055616190.1 or WP_079053252.1.
- D-Glucuronate [periplasm] + H+ [periplasm] <=> D-Glucuronate [cytosol] + H+ [cytosol]. D-glucuronate transport via proton symport, reversible (periplasm), encoded by WP_055610604.1 or WP_055613711.1.
- ATP [cytosol] + H2O [cytosol] + L-Glutamine [periplasm] => ADP [cytosol] + L-Glutamine [cytosol] + H+ [cytosol] + Phosphate [cytosol]. L-glutamine transport via ABC system (periplasm) (EC 3.6.3.21), encoded by (WP_055610358.1 and WP_079052724.1) or (WP_055610357.1 and WP_055616840.1 and WP_055617086.1) or (WP_055610357.1 and WP_055617086.1 and WP_079052724.1) or (WP_055617086.1 and WP_055617397.1 and WP_079052724.1).
- ATP [cytosol] + H2O [cytosol] + Glycine betaine [periplasm] => ADP [cytosol] + Glycine betaine [cytosol] + H+ [cytosol] + Phosphate [cytosol]. Glycine betaine transport via ABC system (periplasm), encoded by WP_055616562.1 and WP_055617021.1 and WP_079053489.1.
- Glycine betaine [periplasm] + H+ [periplasm] => Glycine betaine [cytosol] + H+ [cytosol]. Glycine betaine transport via proton symport (periplasm), encoded by WP_055615996.1.
- ATP [cytosol] + H2O [cytosol] + Glycerol 3-phosphate [periplasm] => ADP [cytosol] + Glycerol 3-phosphate [cytosol] + H+ [cytosol] + Phosphate [cytosol]. Sn-Glycerol 3-phosphate transport via ABC system (periplasm) (EC 3.6.3.20), encoded by (WP_055611017.1 and WP_055611872.1 and WP_055615545.1 and WP_055616788.1) or (WP_055611017.1 and WP_055615545.1 and WP_055616788.1 and OG437_RS13105 [WP_079053510_1]) or (WP_055611017.1 and WP_055615545.1 and WP_055616788.1 and OG437_RS40760 [WP_079053580_1]) or (WP_055611424.1 and WP_055611872.1 and WP_055615545.1 and WP_055617318.1) or (WP_055611872.1 and WP_055611878.1 and WP_055615545.1 and WP_055617577.1) or (WP_055611872.1 and WP_055615545.1 and WP_055616788.1 and WP_055617577.1) or (WP_055615545.1 and WP_055616788.1 and WP_055617577.1 and OG437_RS40760 [WP_079053580_1]).
- Glycolate [periplasm] + H+ [periplasm] <=> Glycolate [cytosol] + H+ [cytosol]. Glycolate transport via proton symport, reversible (periplasm), encoded by OG437_RS20210 [WP_055611332_1].
- Glycerol [cytosol] <=> Glycerol [periplasm]. Glycerol transport via channel (periplasm), spontaneous (no gene).
- Glycine [periplasm] + H+ [periplasm] => Glycine [cytosol] + H+ [cytosol]. Glycine transport in via proton symport (periplasm), encoded by WP_055617042.1.
- Guanosine [periplasm] + H+ [periplasm] => Guanosine [cytosol] + H+ [cytosol]. Guanosine transport in via proton symport (periplasm), no gene assigned.
- H2O [periplasm] <=> H2O [cytosol]. H2O transport via diffusion (periplasm), spontaneous (no gene).
- H2 [periplasm] <=> H2 [cytosol]. Hydrogen transport diffusion (periplasm), spontaneous (no gene).
- 3-hydroxycinnamic acid [periplasm] + H+ [periplasm] <=> 3-hydroxycinnamic acid [cytosol] + H+ [cytosol]. 3-hydroxycinnamic acid transport via proton symport, reversible (periplasm), encoded by WP_055612358.1 or WP_055617870.1.
- H+ [periplasm] + Hexanoate (n-C6:0) [periplasm] <=> H+ [cytosol] + Hexanoate (n-C6:0) [cytosol]. Hexanoate transport via proton symport, reversible (periplasm), no gene assigned.
- ATP [cytosol] + H2O [cytosol] + L-Histidine [periplasm] => ADP [cytosol] + H+ [cytosol] + L-Histidine [cytosol] + Phosphate [cytosol]. L-histidine transport via ABC system (periplasm) (EC 3.6.3.21), encoded by WP_055610358.1 and WP_079052724.1.